Organism: Acetobacter ascendens. Proteins placed by automatic annotation (unreviewed entries).

Sub-pathway: pyridoxine 5'-phosphate from D-erythrose 4-phosphate
Step 4 of 5: 4-hydroxythreonine-4-phosphate dehydrogenase (EC 1.1.1.262). Genes: pdxA (A4S02_09225, A0A1D8QX57)
  4-(phosphooxy)-L-threonine + NAD(+) = 3-amino-2-oxopropyl phosphate + CO2 + NADH [RHEA:32275]
Step 5 of 5: pyridoxine 5'-phosphate synthase (EC 2.6.99.2). Genes: pdxJ (A4S02_09230, A0A1D8QX44)
  3-amino-2-oxopropyl phosphate + 1-deoxy-D-xylulose 5-phosphate = pyridoxine 5'-phosphate + phosphate + 2 H2O + H(+) [RHEA:15265]

Pathway: pyridoxine 5'-phosphate biosynthesis (cofactor biosynthesis) in Acetobacter ascendens.
